EMBL GEMs Granulicella tundricola MP5ACTX9: Citric Acid Cycle
Organism: Granulicella tundricola MP5ACTX9
10 reactions and 13 genes.
The model file names no subsystems; reactions are grouped by the subsystem or pathway that their identifiers have in BiGG, VMH, KEGG or MetaCyc, so a group may be only a fragment of its pathway.

reaction | equation | compartment | EC | gene rule | PMID
AKGDb: Oxoglutarate dehydrogenase (dihydrolipoamide S-succinyltransferase) | CoA + S Succinyldihydrolipoamide => Succinyl-CoA + Dihydrolipoamide | cytosol | 2.3.1.61 | WP_013578444.1 | -
SUCOAS: Succinyl-CoA synthetase (ADP-forming) | ATP + CoA + Succinate <=> ADP + Phosphate + Succinyl-CoA | cytosol | 6.2.1.5 | WP_013581550.1 and WP_013581552.1 | -
FUM: Fumarase | Fumarate + H2O <=> L-Malate | cytosol | 4.2.1.2 | WP_013581365.1 or WP_013581458.1 | -
MDH: Malate dehydrogenase | L-Malate + NAD+ <=> H+ + NADH + Oxaloacetate | cytosol | 1.1.1.37 | WP_013579757.1 or WP_013581449.1 | -
CS: Citrate synthase | Acetyl-CoA + H2O + Oxaloacetate => Citrate + CoA + H+ | cytosol | 2.3.3.3 | WP_013579411.1 | -
ACONT: Aconitase | Citrate <=> Isocitrate | cytosol | 4.2.1.3 | WP_013581776.1 | -
ACONTb: Aconitase (half-reaction B, Isocitrate hydro-lyase) | Cis-Aconitate + H2O <=> Isocitrate | cytosol | 4.2.1.3 | WP_013581776.1 | -
ACONTa: Aconitase (half-reaction A, Citrate hydro-lyase) | Citrate <=> Cis-Aconitate + H2O | cytosol | 4.2.1.3 | WP_013581776.1 | -
OXGDC: 2 oxoglutarate decarboxylase | 2-Oxoglutarate + H+ => CO2 + Succinic semialdehyde | cytosol | 4.1.1.71 | WP_013581123.1 | -
SUCD1: Succinate dehydrogenase | FADH2 + Fumarate => FAD + Succinate | cytosol | 1.3.5.1 | WP_013579767.1 and WP_013579769.1 and WP_013579770.1 | -

Genes: WP_013581776.1, WP_013578444.1, WP_013579411.1, WP_013581365.1, WP_013581458.1, WP_013579757.1, WP_013581449.1, WP_013581123.1, WP_013579767.1, WP_013579769.1, WP_013579770.1, WP_013581550.1, WP_013581552.1